Protein modification > protein folding
Zea mays, MapMan bin assignment (MapMan store resource 537)

Identifier: 18.13
Parent bin: Protein modification
Child terms with annotated genes: Protein modification > protein folding > protein folding catalyst (Cyclophilin) (35); Protein modification > protein folding > protein folding catalyst (FKBP) (26); Protein modification > protein folding > nascent polypeptide chaperone (TF) (4); Protein modification > protein folding > peptidyl-prolyl isomerase (Parvulin) (3)

Protein modification > protein folding > protein folding catalyst (Cyclophilin) (35):
LOC100192733, LOC100216820, LOC100274576, LOC100282308, LOC100282750, LOC100282830, LOC100282887, LOC100283475, LOC100284126, LOC100285487, LOC100381373, LOC100383118, LOC100383555, LOC100384625, LOC103627222, LOC103629299, LOC103632256, LOC103634647, LOC103640395, LOC103647754, LOC103653580, LOC103654819, LOC103655607, LOC107522027, LOC109939964,
LOC109940172, Zm00001d002062, Zm00001d003192, Zm00001d005267, Zm00001d012753, Zm00001d019393, Zm00001d030255, Zm00001d034438, Zm00001d038505, Zm00001d041157

Protein modification > protein folding > protein folding catalyst (FKBP) (26):
- LOC100193080 (uncharacterized LOC100193080)
- LOC100193972 (peptidyl-prolyl cis-trans isomerase FKBP43-like)
- LOC100217145 (uncharacterized LOC100217145)
- LOC100272703 (putative FKBP-like peptidyl-prolyl cis-trans isomerase family protein)
- LOC100272860 (putative FKBP-type peptidyl-prolyl cis-trans isomerase family protein)
- LOC100280699 (uncharacterized LOC100280699)
- LOC100281228 (uncharacterized LOC100281228)
- LOC100281841 (FKBP-type peptidyl-prolyl cis-trans isomerase 4)
- LOC100282031 (uncharacterized LOC100282031)
- LOC100282300 (FK506 binding protein)
- LOC100282570 (peptidyl-prolyl isomerase PASTICCINO1)
- LOC100283417 (uncharacterized LOC100283417)
- LOC100284008 (FKBP-type peptidyl-prolyl cis-trans isomerase)
- LOC100285117 (uncharacterized LOC100285117)
- LOC100285290 (FK506 binding protein)
- LOC100285350 (FK506 binding protein)
- LOC100285758 (uncharacterized LOC100285758)
- LOC103635345 (uncharacterized LOC103635345)
- LOC103641695 (peptidyl-prolyl cis-trans isomerase FKBP53)
- LOC103643054 (peptidyl-prolyl cis-trans isomerase FKBP16-3, chloroplastic)
- LOC103646716 (70 kDa peptidyl-prolyl isomerase)
- LOC103656044 (peptidyl-prolyl cis-trans isomerase FKBP18, chloroplastic)
- LOC542519 (Peptidyl-prolyl cis-trans isomerase FKBP12)
- Zm00001d003535
- Zm00001d005534
- Zm00001d050931

Protein modification > protein folding > nascent polypeptide chaperone (TF) (4):
Zm00001d047056, Zm00001d000318, Zm00001d013704, LOC103640683

Protein modification > protein folding > peptidyl-prolyl isomerase (Parvulin) (3):
- LOC100286056 (peptidyl-prolyl cis-trans isomerase NIMA-interacting 4)
- LOC100216575 (Rhodanese-like/PpiC domain-containing protein 12 chloroplastic)
- LOC100284136 (peptidyl-prolyl cis-trans isomerase 1)
